Organism: Sus scrofa

Receptors in cell-cell communication lists:
[this ligand]: listed by ConnectomeDB2025; inferred from the human pair; PMID 21098030
DSG1 (Desmoglein-1): listed by ConnectomeDB2025; inferred from the human pair; PMID 27298358
DSG2: listed by ConnectomeDB2025; inferred from the human pair; PMID 27298358
DSG3: listed by ConnectomeDB2025; inferred from the human pair; PMID 27298358
DSG4: listed by ConnectomeDB2025; inferred from the human pair; PMID 27298358

Ligand: DSC2